A KEGG organism pathway
Organism: Actinotignum urinale (Prokaryotes > Bacteria > Actinomycetota > Actinotignum)
The steps and any description are KEGG's general ones. This genome's genes are matched to them by orthology.
Only part of this genome's gene assignments is listed here.

Reactions
  D-Glucose 1-phosphate => dTDP-glucose. dTTP + D-Glucose 1-phosphate <=> Diphosphate + dTDP-glucose (R02328, EC 2.7.7.24). Catalysed by glucose-1-phosphate thymidylyltransferase: rfbA (CJ184_004615).
  dTDP-glucose => dTDP-4-oxo-6-deoxy-D-glucose. dTDP-glucose <=> dTDP-4-oxo-6-deoxy-D-glucose + H2O (R06513, EC 4.2.1.46). Catalysed by dTDP-glucose 4,6-dehydratase: rfbB (CJ184_004565).

The pathway described above: Acarbose and validamycin biosynthesis - Actinotignum urinale
KEGG pathway auu00525
Class: Metabolism > Biosynthesis of other secondary metabolites
